One subsystem of EMBL GEMs Rhizobium gallicum bv gallicum R602, a genome-scale metabolic model of Rhizobium gallicum bv gallicum R602: 19 reactions and 25 genes.
The model file names no subsystems; reactions are grouped by the subsystem or pathway that their identifiers have in BiGG, VMH, KEGG or MetaCyc, so a group may be only a fragment of its pathway.

reaction | equation | compartment | EC | gene rule | PMID
3-hydroxyisobutyryl-CoA hydrolase | H2O + (S)-3-Hydroxyisobutyryl-CoA -> CoA + H+ + 3-Hydroxy-2-methylpropanoate | cytosol | 3.1.2.4 | WP_039845420.1 | -
3-hydroxyisobutyrate dehydrogenase | NAD+ + 3-Hydroxy-2-methylpropanoate -> H+ + NADH + (S)-Methylmalonate semialdehyde | cytosol | 1.1.1.35 | WP_039845095.1 or WP_040116539.1 | -
Acetolactate synthase | H+ + 2 Pyruvate -> (S)-2-Acetolactate + CO2 | cytosol | 2.2.1.6 | WP_039845378.1 or (WP_039845297.1 and WP_039846827.1) | -
Ketol-acid reductoisomerase (2,3-dihydroxy-3-methylbutanoate) | (R)-2,3-Dihydroxy-3-methylbutanoate + NADP+ <-> (S)-2-Acetolactate + H+ + NADPH | cytosol | 1.1.1.86 | WP_022714456.1 | -
Acyl CoA dehydrogenase  isobutyryl CoA | O2 + 2 Isobutyryl-CoA -> 2 H2O + 2 2-Methylprop-2-enoyl-CoA | cytosol | 1.3.99.2 | WP_040114638.1 or WP_040116043.1 | -
Dihydroxy-acid dehydratase (2,3-dihydroxy-3-methylbutanoate) | (R)-2,3-Dihydroxy-3-methylbutanoate -> 3-Methyl-2-oxobutanoate + H2O | cytosol | 4.2.1.9 | WP_039844649.1 or WP_039845582.1 or WP_040115975.1 | -
2-isopropylmalate synthase | 3-Methyl-2-oxobutanoate + Acetyl-CoA + H2O -> 3-Carboxy-3-hydroxy-4-methylpentanoate + CoA + H+ | cytosol | 2.3.3.13 | WP_039844438.1 or WP_039845505.1 | -
2-isopropylmalate hydratase | 2-Isopropylmaleate + H2O <-> 3-Carboxy-3-hydroxy-4-methylpentanoate | cytosol | 4.2.1.33 | WP_039846411.1 or (WP_039846411.1 and WP_039846523.1) | -
Valine transaminase | 2-Oxoglutarate + L-Valine <-> 3-Methyl-2-oxobutanoate + L-Glutamate | cytosol | 2.6.1.6 | WP_039844286.1 or WP_039845462.1 or WP_040114317.1 | -
Isoleucine transaminase | 2-Oxoglutarate + L-Isoleucine <-> (S)-3-Methyl-2-oxopentanoate + L-Glutamate | cytosol | 2.6.1.42 | WP_039844286.1 or WP_039845462.1 or WP_040114317.1 | -
Leucine transaminase | 2-Oxoglutarate + L-Leucine <-> 4-Methyl-2-oxopentanoate + L-Glutamate | cytosol | 2.6.1.67 | WP_040114317.1 | -
Leucine transaminase (irreversible) | 4-Methyl-2-oxopentanoate + L-Glutamate -> 2-Oxoglutarate + L-Leucine | cytosol | 2.6.1.67 | WP_039844286.1 or WP_039845462.1 | -
3-isopropylmalate dehydrogenase | 3-Carboxy-2-hydroxy-4-methylpentanoate + NAD+ -> 3-Carboxy-4-methyl-2-oxopentanoate + H+ + NADH | cytosol | 1.1.1.85 | WP_039846524.1 or WP_040113968.1 | -
2-Oxo-4-methyl-3-carboxypentanoate decarboxylation | 3-Carboxy-4-methyl-2-oxopentanoate + H+ -> 4-Methyl-2-oxopentanoate + CO2 | cytosol | 1.1.1.85 | WP_040113968.1 (can also be spontaneous) | -
3-isopropylmalate dehydratase | 3-Carboxy-2-hydroxy-4-methylpentanoate <-> 2-Isopropylmaleate + H2O | cytosol | 4.2.1.33 | WP_039846411.1 or (WP_039846411.1 and WP_039846523.1) | -
L-threonine deaminase | L-Threonine -> 2-Oxobutanoate + Ammonium | cytosol | 4.3.1.19 | WP_039844673.1 or WP_039846986.1 or WP_040116235.1 or WP_052451847.1 | -
2-aceto-2-hydroxybutanoate synthase | 2-Oxobutanoate + H+ + Pyruvate -> (S)-2-Aceto-2-hydroxybutanoate + CO2 | cytosol | 2.2.1.6 | WP_039845297.1 and WP_039846827.1 | -
Ketol-acid reductoisomerase (2-Acetolactate) | (S)-2-Aceto-2-hydroxybutanoate + H+ + NADPH <-> (R)-2,3-Dihydroxy-3-methylpentanoate + NADP+ | cytosol | 1.1.1.86 | WP_022714456.1 | -
Dihydroxy-acid dehydratase (2,3-dihydroxy-3-methylpentanoate) | (R)-2,3-Dihydroxy-3-methylpentanoate -> (S)-3-Methyl-2-oxopentanoate + H2O | cytosol | 4.2.1.9 | WP_039844649.1 or WP_039845582.1 or WP_040115975.1 | -

Genes: WP_039845420.1, WP_039845297.1, WP_039846827.1, WP_039845378.1, WP_040114638.1, WP_040116043.1, WP_039844649.1, WP_039845582.1, WP_040115975.1, WP_039845095.1, WP_040116539.1, WP_039844286.1, WP_039845462.1, WP_040114317.1, WP_039846524.1, WP_040113968.1, WP_039846411.1, WP_039846523.1, WP_039844438.1, WP_039845505.1, WP_022714456.1, WP_039844673.1, WP_039846986.1, WP_040116235.1, WP_052451847.1

Subsystem: Valine, leucine, and isoleucine metabolism